Phenylacetate degradation in Nocardiopsis composta

Class: Aromatic compound metabolism. Proteins placed by automatic annotation (unreviewed entries).

Member: phenylacetate--CoA ligase (EC 6.2.1.30). Genes: HDA36_004454 (A0A7W8QR33)
  2-phenylacetate + ATP + CoA = phenylacetyl-CoA + AMP + diphosphate [RHEA:20956]
